2-deoxy-D-ribose 1-phosphate degradation in Spiroplasma helicoides

Class: Carbohydrate degradation. Proteins placed by automatic annotation (unreviewed entries).

Sub-pathway: D-glyceraldehyde 3-phosphate and acetaldehyde from 2-deoxy-alpha-D-ribose 1-phosphate
Step 2 of 2: deoxyribose-phosphate aldolase (EC 4.1.2.4). Genes: deoC (SHELI_v1c06040, A0A1B3SKV6)
  2-deoxy-D-ribose 5-phosphate = D-glyceraldehyde 3-phosphate + acetaldehyde [RHEA:12821]
